EMBL GEMs Jannaschia donghaensis CECT 7802: Oxidative Phosphorylation
Organism: Jannaschia donghaensis CECT 7802
16 reactions and 20 genes.
The model file names no subsystems; reactions are grouped by the subsystem or pathway that their identifiers have in BiGG, VMH, KEGG or MetaCyc, so a group may be only a fragment of its pathway.

- ATP [cytosol] + H2O [cytosol] + Calcium [extracellular space] => ADP [cytosol] + Calcium [cytosol] + H+ [cytosol] + Phosphate [cytosol]. Calcium transport via ABC system (EC 3.6.3.8), encoded by WP_055085817.1.
- 2 H+ [cytosol] + 0.5 O2 [cytosol] + Ubiquinol-8 [cytosol] => H2O [cytosol] + Ubiquinone-8 [cytosol] + 2 H+ [periplasm]. Cytochrome oxidase bd (ubiquinol-8: 2 protons) (periplasm), encoded by WP_055081778.1 and WP_055082911.1.
- Glycerol 3-phosphate + Ubiquinone-8 => Dihydroxyacetone phosphate + Ubiquinol-8 in the cytosol. Glycerol-3-phosphate dehydrogenase (ubiquinone-8), encoded by WP_055082263.1.
- Ubiquinone-8 [cytosol] + D-Glucose [periplasm] + H2O [periplasm] => Ubiquinol-8 [cytosol] + D-Gluconate [periplasm] + H+ [periplasm]. Glucose dehydrogenase (ubiquinone-8 as acceptor) (periplasm), encoded by WP_055086909.1.
- D-Lactate + Ubiquinone-8 => Pyruvate + Ubiquinol-8 in the cytosol. D-lactate dehydrogenase, no gene assigned.
- L-Lactate + Ubiquinone-8 => Pyruvate + Ubiquinol-8 in the cytosol. L-Lactate dehydrogenase (ubiquinone) (EC 1.1.2.3), encoded by WP_055082227.1 or WP_055084919.1.
- L-Lactate + Menaquinone 8 => Menaquinol 8 + Pyruvate in the cytosol. L-Lactate dehydrogenase (menaquinone) (EC 1.1.2.3), encoded by WP_055082227.1 or WP_055084919.1.
- NAD+ + NADPH => NADH + NADP+ in the cytosol. NAD transhydrogenase (EC 1.6.1.3), encoded by WP_055085184.1 and WP_055085186.1.
- 5 H+ + 3 NADH + Nitrite => 2 H2O + 3 NAD+ + Ammonium in the cytosol. Nitrite Reductase (NADH) (EC 1.7.1.4), encoded by WP_055087170.1 and WP_055087171.1.
- H+ + NADPH + Ubiquinone => NADP+ + Ubiquinol in the cytosol. QRr, encoded by WP_055082229.1.
- NADH [cytosol] + NADP+ [cytosol] + 2 H+ [extracellular space] => 2 H+ [cytosol] + NAD+ [cytosol] + NADPH [cytosol]. NAD(P) transhydrogenase (EC 1.6.1.1), encoded by WP_055085184.1 and WP_055085186.1.
- NADH [cytosol] + NADP+ [cytosol] + 2 H+ [periplasm] => 2 H+ [cytosol] + NAD+ [cytosol] + NADPH [cytosol]. NAD(P) transhydrogenase (periplasm) (EC 1.6.1.1), encoded by WP_055085184.1 and WP_055085186.1.
- H+ + NADPH + Oxidized thioredoxin => NADP+ + Reduced thioredoxin in the cytosol. Thioredoxin reductase (NADPH) (EC 1.8.1.9), encoded by WP_055082512.1 or WP_055083931.1 or WP_055084930.1 or (WP_055082512.1 and WP_055083108.1) or (WP_055082512.1 and WP_055083931.1).
- 2-Demethylmenaquinol 8 [cytosol] + 2 H+ [periplasm] + Thiosulfate [periplasm] => 2-Demethylmenaquinone 8 [cytosol] + 2 H+ [cytosol] + Hydrogen sulfide [periplasm] + Sulfite [periplasm]. Thiosulfate Dehydrogenase Demethylmenaquinol 8  periplasm, no gene assigned.
- 2 H+ [cytosol] + 2 Ferricytochrome c [cytosol] + Ubiquinol [cytosol] => 2 H+ [extracellular space] + 2 Ferrocytochrome c C42H53FeN8O6S2 [cytosol] + Ubiquinone [cytosol]. CYO1a, no gene assigned.
- 0.5 O2 + 2 Ferrocytochrome c C42H53FeN8O6S2 => H2O + 2 Ferricytochrome c in the cytosol. CYO1b, encoded by WP_055081877.1 and WP_055081880.1 and WP_055082940.1 and WP_055085866.1.